A KEGG organism pathway
Organism: Cavia porcellus (domestic guinea pig) (Eukaryotes > Animals > Mammals > Rodents)
Projected from a reference pathway through KEGG orthologs, so not all of it need apply to this organism.

## Interactions and regulation (reference wiring, genes placed by orthology)
  Prostaglandin E2 activates Ptger2/Ptger4.
  Ptger2/Ptger4 activates 100732158 [GNAS]/100732436 [GNAS].
  100732158 [GNAS]/100732436 [GNAS] activates Adcy1 group (Adcy1, Adcy2, Adcy3, Adcy4, Adcy5, Adcy6, Adcy7, Adcy8, Adcy9).
  Adcy1 group activates 3',5'-Cyclic AMP.
  3',5'-Cyclic AMP activates Prkacb/Prkaca.
  Prkacb/Prkaca activates Trpv1 by phosphorylation.
  Prkacb/Prkaca indirectly activates Trpv4.
  Prkacb/Prkaca indirectly inhibits Trpm8.
  Serotonin activates Htr2a/Htr2b/Htr2c.
  Htr2a/Htr2b/Htr2c activates Gnaq.
  Gnaq activates Pla2g4a group (Pla2g4a, Pla2g4e, Pla2g4d, Pla2g4f, Pla2g6) and Plcb2 group (Plcb2, Plcb3, Plcb4, Plcb1).
  Pla2g4a group activates Arachidonate.
  Plcb2 group activates D-myo-Inositol 1,4,5-trisphosphate and Diacylglycerol.
  D-myo-Inositol 1,4,5-trisphosphate activates Itpr1/Itpr2/Itpr3.
  Diacylglycerol activates Prkce.
  Prkce activates Ppp1ca/Ppp1cc/Ppp1cb and Trpv1.
  Prkce activates Trpa1 by phosphorylation.
  Ppp1ca/Ppp1cc/Ppp1cb inhibits Trpm8 by dephosphorylation.
  Kng1 activates Bdkrb2.
  Bdkrb2 activates Gnaq.
  Pla2g4a group activates Arachidonate/(5Z,7E,9E,14Z,17Z)-Icosapentaenoate and Lysophospholipid.
  Arachidonate/(5Z,7E,9E,14Z,17Z)-Icosapentaenoate inhibits Trpm8.
  Lysophospholipid activates Trpm8.
  5,6-EET/8,9-EET activates Trpv4.
  F2rl1 activates Gnaq.
  Diacylglycerol activates Prkca group (Prkca, Prkcb, Prkcg, Prkcd, Prkce, Prkch, Prkcq).
  Prkca group activates Trpv4 by phosphorylation.
  Histamine activates Hrh1.
  Hrh1 activates Gnaq.
  ATP activates P2ry2.
  P2ry2 activates Gnaq.
  Calcium cation activates Prkce and Trpa1.
  12(S)-HPETE activates Trpv1.
  H+ activates Trpv1 and Asic1 group (Asic1, Asic2, Asic3, Asic4, Asic5).
  Calcium cation activates Trpv1 and Calm3 group (Calm3, Calm2, Calml3, Calml4, Calm1, Calml6, 100728625 [CALM], 100729712 [CALM]).
  Calm3 group activates Camk2b group (Camk2b, Camk2d, Camk2g, Camk2a).
  Camk2b group activates Trpv1 by phosphorylation.
  Capsaicin activates Trpv1.
  12(S)-HPETE/15(S)-HPETE/5(S)-HETE activates Trpv1.
  Phorbol activates Trpv4.
  Il1b activates Il1r1/Il1rap.
  Il1r1/Il1rap indirectly activates Map2k3/Map2k6.
  Map2k3/Map2k6 activates Mapk14 group (Mapk14, Mapk11, Mapk13, Mapk9, Mapk10, Mapk8).
  Mapk14 group indirectly activates Trpv1.
  Resiniferatoxin activates Trpv1.
  N-Arachidonyldopamine activates Trpv1.
  Anandamide activates Trpv1.
  Ethanol activates Trpv1.
  Igf1 activates 100729244 [TRPV2]/100729522 [TRPV2].
  (-)-Menthol activates Trpm8.
  Icilin activates Trpm8.
  1,8-Cineole activates Trpm8.
  Cinnamaldehyde activates Trpa1.
  Allyl isothiocyanate activates Trpa1.
  Allicin activates Trpa1.
  Ngf activates Ntrk1.
  Ntrk1 activates Plcg1/Plcg2 and Pik3cd group (Pik3cd, Pik3cb, Pik3ca, Pik3r1, Pik3r2, Pik3r3).
  Pik3cd group activates Prkcd.
  Prkcd activates Src.
  Src activates Trpv1 by phosphorylation.
  Trpv1 indirectly activates Trpv1.
  Plcg1/Plcg2 activates Diacylglycerol and D-myo-Inositol 1,4,5-trisphosphate.
  Prkce activates Trpv1 by phosphorylation.
  (+)-Camphor/(-)-Camphor activates Trpv3.
  2-Aminoethyl diphenylborinate activates Trpv3.
  Icilin activates Trpa1.

## Genes
  Alox12 (100719400): LOW QUALITY PROTEIN: arachidonate 12-lipoxygenase, 12S-type [K00458; EC 1.13.11.31]
  Alox15 (100719677): arachidonate 12-lipoxygenase, epidermal-type [K00458; EC 1.13.11.31]
  Pik3cd (100720622): phosphatidylinositol 4,5-bisphosphate 3-kinase catalytic subunit delta isoform isoform X1 [K00922; EC 2.7.1.153]
  Pik3cb (100727986): phosphatidylinositol 4,5-bisphosphate 3-kinase catalytic subunit beta isoform [K00922; EC 2.7.1.153]
  Pik3ca (100735084): LOW QUALITY PROTEIN: phosphatidylinositol 4,5-bisphosphate 3-kinase catalytic subunit alpha isoform [K00922; EC 2.7.1.153]
  Plcg1 (100716986): 1-phosphatidylinositol 4,5-bisphosphate phosphodiesterase gamma-1 [K01116; EC 3.1.4.11]
  Calm3 (100169692): calmodulin [K02183]
  Calm2 (100724214): calmodulin [K02183]
  Calml3 (100728342): calmodulin-like protein 3 [K02183]
  100728625: calmodulin-4 [K02183]
  100729712: calmodulin-like [K02183]
  Calml4 (100730149): calmodulin-like protein 4 isoform X1 [K02183]
  Calm1 (100734544): calmodulin-1 [K02183]
  Calml6 (106027819): LOW QUALITY PROTEIN: calmodulin-like protein 6 [K02183]
  Ngf (100733367): beta-nerve growth factor [K02582]
  Pik3r1 (100730242): LOW QUALITY PROTEIN: phosphatidylinositol 3-kinase regulatory subunit alpha [K02649]
  Pik3r2 (100734044): phosphatidylinositol 3-kinase regulatory subunit beta [K02649]
  Pik3r3 (100734206): phosphatidylinositol 3-kinase regulatory subunit gamma isoform X1 [K02649]
  Prkca (100713627): protein kinase C alpha type [K02677; EC 2.7.11.13]
  Ntrk1 (100725325): high affinity nerve growth factor receptor [K03176; EC 2.7.10.1]
  Kng1 (100735583): kininogen-1 isoform X2 [K03898]
  Bdkrb2 (100135486): B2 bradykinin receptor [K03916]
  Hrh1 (100730517): histamine H1 receptor isoform X2 [K04149]
  Htr2a (100135545): 5-hydroxytryptamine receptor 2A [K04157]
  Htr2b (100135546): 5-hydroxytryptamine receptor 2B [K04157]
  Htr2c (100169693): 5-hydroxytryptamine receptor 2C [K04157]
  F2rl1 (100719602): coagulation factor II (thrombin) receptor-like 1 [K04234]
  Ptger2 (100730468): prostaglandin E2 receptor EP2 subtype isoform X1 [K04259]
  Ptger4 (100192398): prostaglandin E2 receptor EP4 subtype [K04261]
  P2ry2 (100730145): P2Y purinoceptor 2 [K04269]
  Prkacb (100712694): cAMP-dependent protein kinase catalytic subunit beta isoform X1 [K04345; EC 2.7.11.11]
  Prkaca (100735694): cAMP-dependent protein kinase catalytic subunit alpha isoform X1 [K04345; EC 2.7.11.11]
  Il1r1 (100724206): interleukin-1 receptor type 1 [K04386]
  Map2k3 (100726100): dual specificity mitogen-activated protein kinase kinase 3 [K04432; EC 2.7.12.2]
  Map2k6 (100731419): dual specificity mitogen-activated protein kinase kinase 6 isoform X1 [K04433; EC 2.7.12.2]
  Mapk9 (100714249): mitogen-activated protein kinase 9 isoform X2 [K04440; EC 2.7.11.24]
  Mapk10 (100718766): mitogen-activated protein kinase 10 [K04440; EC 2.7.11.24]
  Mapk8 (100722333): mitogen-activated protein kinase 8 isoform X2 [K04440; EC 2.7.11.24]
  Mapk14 (100723285): mitogen-activated protein kinase 14 isoform X2 [K04441; EC 2.7.11.24]
  Mapk11 (100724974): mitogen-activated protein kinase 11 isoform X1 [K04441; EC 2.7.11.24]
  Mapk13 (100729280): mitogen-activated protein kinase 13 [K04441; EC 2.7.11.24]
  Camk2b (100717077): calcium/calmodulin-dependent protein kinase type II subunit beta [K04515; EC 2.7.11.17]
  Camk2d (100719406): calcium/calmodulin-dependent protein kinase type II subunit delta isoform X12 [K04515; EC 2.7.11.17]
  Camk2g (100725858): calcium/calmodulin-dependent protein kinase type II subunit gamma [K04515; EC 2.7.11.17]
  Camk2a (100727059): calcium/calmodulin-dependent protein kinase type II subunit alpha isoform X2 [K04515; EC 2.7.11.17]
  Il1b (100135556): interleukin-1 beta [K04519]
  100732158: guanine nucleotide-binding protein G(s) subunit alpha [K04632]
  100732436: guanine nucleotide-binding protein G(s) subunit alpha [K04632]
  Gnaq (100714586): guanine nucleotide-binding protein G(q) subunit alpha [K04634]
  Il1rap (100714704): interleukin-1 receptor accessory protein isoform X1 [K04723]
  Asic2 (100717745): acid-sensing ion channel 2 [K04828]
  Asic1 (100720903): acid-sensing ion channel 1 isoform X4 [K04829]
  Asic3 (100731464): acid-sensing ion channel 3 isoform X1 [K04830]
  Asic4 (100732638): LOW QUALITY PROTEIN: acid-sensing ion channel 4 [K04831]
  Asic5 (100727990): acid-sensing ion channel 5 [K04832]
  Itpr1 (100713023): inositol 1,4,5-trisphosphate receptor type 1 isoform X1 [K04958]
  Itpr2 (100717278): LOW QUALITY PROTEIN: inositol 1,4,5-trisphosphate receptor type 2 [K04959]
  Itpr3 (100729184): inositol 1,4,5-trisphosphate receptor type 3 isoform X2 [K04960]
  100729244: transient receptor potential cation channel subfamily V member 2-like [K04971]
  100729522: transient receptor potential cation channel subfamily V member 2-like isoform X1 [K04971]
  Trpv3 (100729354): transient receptor potential cation channel subfamily V member 3 [K04972]
  Trpv4 (100724607): transient receptor potential cation channel subfamily V member 4 isoform X2 [K04973]
  Trpm8 (100337634): transient receptor potential cation channel subfamily M member 8 [K04983]
  Trpa1 (100526649): transient receptor potential cation channel subfamily A member 1 [K04984]
  Trpv1 (100135466): transient receptor potential cation channel subfamily V member 1 [K05222]
  Igf1 (100135551): insulin-like growth factor I precursor [K05459]
  Src (100728509): proto-oncogene tyrosine-protein kinase Src [K05704; EC 2.7.10.2]
  Plcb2 (100714143): 1-phosphatidylinositol 4,5-bisphosphate phosphodiesterase beta-2 isoform X4 [K05858; EC 3.1.4.11]
  Plcb3 (100727662): 1-phosphatidylinositol 4,5-bisphosphate phosphodiesterase beta-3 isoform X1 [K05858; EC 3.1.4.11]
  Plcb4 (100729394): 1-phosphatidylinositol 4,5-bisphosphate phosphodiesterase beta-4 isoform X1 [K05858; EC 3.1.4.11]
  Plcb1 (100730572): 1-phosphatidylinositol 4,5-bisphosphate phosphodiesterase beta-1 isoform X1 [K05858; EC 3.1.4.11]
  Plcg2 (100726796): 1-phosphatidylinositol 4,5-bisphosphate phosphodiesterase gamma-2 isoform X2 [K05859; EC 3.1.4.11]
  Prkcd (100726624): protein kinase C delta type [K06068; EC 2.7.11.13]
  Ppp1ca (100721697): serine/threonine-protein phosphatase PP1-alpha catalytic subunit [K06269; EC 3.1.3.16]
  Ppp1cc (100728198): serine/threonine-protein phosphatase PP1-gamma catalytic subunit [K06269; EC 3.1.3.16]
  Ppp1cb (100730372): serine/threonine-protein phosphatase PP1-beta catalytic subunit [K06269; EC 3.1.3.16]
  100716044: cytochrome P450 2C25-like [K07413; EC 1.14.14.1]
  100719102: cytochrome P450 2C23-like [K07413; EC 1.14.14.1]
  100713503: LOW QUALITY PROTEIN: cytochrome P450 4A6-like [K07425; EC 1.14.14.80]
  100723678: cytochrome P450 4A12A isoform X1 [K07425; EC 1.14.14.80]
  Adcy1 (100715672): adenylate cyclase type 1 [K08041; EC 4.6.1.1]
  Adcy2 (100731999): adenylate cyclase type 2 isoform X1 [K08042; EC 4.6.1.1]
  Adcy3 (100725667): adenylate cyclase type 3 [K08043; EC 4.6.1.1]
  Adcy4 (100715532): adenylate cyclase type 4 [K08044; EC 4.6.1.1]
  Adcy5 (100714732): adenylate cyclase type 5 isoform X1 [K08045; EC 4.6.1.1]
  Adcy6 (100731224): adenylate cyclase type 6 isoform X1 [K08046; EC 4.6.1.1]
  Adcy7 (100726699): adenylate cyclase type 7 [K08047; EC 4.6.1.1]
  Adcy8 (100722340): adenylate cyclase type 8 isoform X1 [K08048; EC 4.6.1.1]
  Adcy9 (100717226): adenylate cyclase type 9 isoform X2 [K08049; EC 4.6.1.1]
  Pla2g4a (100715719): cytosolic phospholipase A2 isoform X1 [K16342; EC 3.1.1.4]
  Pla2g4e (100721732): cytosolic phospholipase A2 epsilon [K16342; EC 3.1.1.4]
  Pla2g4d (100734841): cytosolic phospholipase A2 delta [K16342; EC 3.1.1.4]
  Pla2g4f (100735123): cytosolic phospholipase A2 zeta [K16342; EC 3.1.1.4]
  Pla2g6 (100726758): 85/88 kDa calcium-independent phospholipase A2 isoform X4 [K16343; EC 3.1.1.4]
  Prkce (100721814): protein kinase C epsilon type [K18050; EC 2.7.11.13]
  Prkch (100736222): LOW QUALITY PROTEIN: protein kinase C eta type [K18051; EC 2.7.11.13]
  Prkcq (100726308): protein kinase C theta type [K18052; EC 2.7.11.13]
  Prkcb (100717697): protein kinase C beta type [K19662; EC 2.7.11.13]
  Prkcg (100733947): protein kinase C gamma type isoform X2 [K19663; EC 2.7.11.13]

The pathway described above: Inflammatory mediator regulation of TRP channels - Cavia porcellus (domestic guinea pig)
KEGG pathway cpoc04750
Class: Organismal Systems > Sensory system
